One subsystem of EMBL GEMs Reinekea blandensis MED297, a genome-scale metabolic model of Reinekea blandensis MED297: 3 reactions and 3 genes.
The model file names no subsystems; reactions are grouped by the subsystem or pathway that their identifiers have in BiGG, VMH, KEGG or MetaCyc, so a group may be only a fragment of its pathway.

reaction | equation | compartment | EC | gene rule | PMID
Acyl-CoA dehydrogenase (butanoyl-CoA) | Crotonoyl-CoA + H+ + NADH → Butanoyl-CoA + NAD+ | cytosol | 1.3.99.2 | WP_008046024.1 | -
Acyl-CoA dehydrogenase (hexanoyl-CoA) | H+ + Trans-Hex-2-enoyl-CoA + NADH → Hexanoyl-CoA (n-C6:0CoA) + NAD+ | cytosol | 1.3.1.44 | WP_008041834.1 or WP_008046024.1 | -
Fatty acid  CoA ligase  tetradecanoate | ATP + CoA + Tetradecanoate (n-C14:0) → AMP + Diphosphate + Tetradecanoyl-CoA (n-C14:0CoA) | cytosol | - | WP_008047984.1 | -

Subsystem: Fatty Acid Degradation